Amino sugar and nucleotide sugar metabolism in unclassified Bacteroidales (metagenomic species pangenome msp_1474)
Subsystem of Gut microbiome atlas model msp_1474, a genome-scale metabolic model of unclassified Bacteroidales (metagenomic species pangenome msp_1474). It holds 12 reactions.
The model file names no subsystems; reactions are grouped by the subsystem or pathway that their identifiers have in BiGG, VMH, KEGG or MetaCyc, so a group may be only a fragment of its pathway.

1. Hexosaminidase (rxn00016), EC 3.2.1.52
   H2O + Chitobiose → 2 N-Acetyl-D-glucosamine  (cytosol)

2. ATP:D-glucosamine phosphotransferase (rxn01439), EC 2.7.1.1, 2.7.1.8
   ATP + GLUM → ADP + D-Glucosamine phosphate  (cytosol)

3. D-Glucosamine-6-phosphate ketol-isomerase(deaminating) (rxn00552), EC 3.5.99.6
   H2O + D-Glucosamine phosphate ⇌ NH3 + D-fructose-6-phosphate  (cytosol)

4. D-Glucosamine 1-phosphate 1,6-phosphomutase (rxn01485), EC 5.4.2.10, 5.4.2.2
   D-Glucosamine1-phosphate ⇌ D-Glucosamine phosphate  (cytosol)

5. ATP:D-galacturonate 1-phosphotransferase (rxn01455), EC 2.7.1.44
   ATP + D-Galacturonate → ADP + D-Galacturonate 1-phosphate  (cytosol)

6. Acetyl-CoA:D-glucosamine-1-phosphate N-acetyltransferase (rxn03638), EC 2.3.1.157, 2.3.1.4
   Acetyl-CoA + D-Glucosamine1-phosphate → CoA + H+ + N-Acetyl-D-glucosamine1-phosphate  (cytosol)

7. UTP:N-acetyl-alpha-D-glucosamine-1-phosphate uridylyltransferase (rxn00293), EC 2.7.7.23
   UTP + N-Acetyl-D-glucosamine1-phosphate ⇌ PPi + UDP-N-acetylglucosamine  (cytosol)

8. Phosphoenolpyruvate:UDP-N-acetyl-D-glucosamine (rxn00461), EC 2.5.1.7
   UDP-N-acetylglucosamine + Phosphoenolpyruvate ⇌ Phosphate + H+ + UDP-N-acetylglucosamine enolpyruvate  (cytosol)

9. UDP-N-acetylmuramate:NADP+ oxidoreductase (rxn02285), EC 1.1.1.158
   NADPH + H+ + UDP-N-acetylglucosamine enolpyruvate → NADP + UDP-MurNAc  (cytosol)

10. rxn07476, EC 2.7.8.-
   Undecaprenylphosphate + UDP-L-Ara4FN ⇌ UDP + Undecaprenyl phosphate alpha-L-Ara4FN  (cytosol)

11. N-acetylmuramate 6-phosphate hydrolase (rxn08044), EC 4.2.1.126
   H2O + MurNAc 6-phosphate → D-Lactate + N-Acetyl-D-glucosamine 6-phosphate  (cytosol)

12. N-Acetyl-D-glucosamine-6-phosphate amidohydrolase (rxn01484), EC 3.5.1.25
   H2O + N-Acetyl-D-glucosamine 6-phosphate → Acetate + D-Glucosamine phosphate  (cytosol)